Streptococcus pneumoniae Taiwan19F-14: enzymatic reactions outside pathways, EC 2.7

Source: SPNE487213Cyc

Reactions:
- a D-hexose + ATP <=> D-hexose 6-phosphate + ADP + H+ (EC 2.7.1.1; HEXOKINASE-RXN)
   enzyme: glucokinase, encoded by SPT_1614; located in cytoplasm
- H+ + α-D-galactose 1-phosphate + UTP <=> UDP-α-D-galactose + diphosphate (EC 2.7.7.10; UTPHEXPURIDYLYLTRANS-RXN)
   enzyme: galactose-1-phosphate uridylyltransferase, encoded by galT2 (SPT_1769), galT1 (SPT_1749); located in cytoplasm
- H+ + α-D-glucose 1-phosphate + UTP <=> UDP-D-glucose + diphosphate (EC 2.7.7.9; GLUC1PURIDYLTRANS-RXN)
   enzyme: UTP-glucose-1-phosphate uridylyltransferase, encoded by galU (SPT_2102); located in cytoplasm
- a tRNA precursor + 2 CTP + ATP <=> a tRNA containing a 3' CCA end + 3 diphosphate (EC 2.7.7.72; TRNA-CYTIDYLYLTRANSFERASE-RXN)
   enzyme: tRNA CCA-pyrophosphorylase, encoded by SPT_1496; located in cytoplasm
- D-fructose + ATP <=> D-fructose 6-phosphate + ADP + H+ (EC 2.7.1.4; RXN-11503)
   enzyme: fructokinase, encoded by SPT_1659; located in cytoplasm
- ATP + a [protein]-L-tyrosine <=> a protein-L-tyrosine phosphate + ADP + H+ (EC 2.7.10.2; 2.7.10.2-RXN)
   enzyme: tyrosine-protein kinase CpsD, encoded by SPT_0395; located in cytoplasm
- a single-stranded RNA + phosphate <=> a single-stranded RNA + a nucleoside diphosphate (EC 2.7.7.8; 2.7.7.8-RXN)
   enzyme: polynucleotide phosphorylase/polyadenylase, encoded by SPT_0617; located in cytoplasm
- D-glycerate + ATP <=> H+ + 3-phospho-D-glycerate + ADP (EC 2.7.1.31; GLY3KIN-RXN)
   enzyme: glycerate kinase, encoded by SPT_1172; located in unknown space
- ATP + dCMP <=> ADP + dCDP (EC 2.7.4.14; RXN-7913)
   enzyme: cytidylate kinase, encoded by cmk (SPT_1543); located in cytoplasm
- a single stranded DNA <=> a short RNA Segment (EC 2.7.7; RXN0-5021)
   enzyme: DNA primase, encoded by SPT_0011, dnaG (SPT_1115); located in cytoplasm
- NAD+ + ATP <=> H+ + NADP+ + ADP (EC 2.7.1.23; NAD-KIN-RXN)
   enzyme: inorganic polyphosphate/ATP-NAD kinase, encoded by ppnK (SPT_1143); located in cytoplasm
- a nucleoside diphosphate + ATP <=> a nucleoside triphosphate + ADP (EC 2.7.4.6; NUCLEOSIDE-DIP-KIN-RXN)
   enzyme: nucleoside diphosphate kinase, encoded by ndk (SPT_1936); located in cytoplasm
- an insertion sequence element IS30 <=> an insertion sequence IS30 with integrated transposon (EC 2.7.7; RXN0-5131)
   enzyme: transposase, encoded by SPT_1388, SPT_1534, SPT_1382, SPT_1531, SPT_1286, SPT_1283, SPT_1206, SPT_1177, SPT_1132, SPT_1109, SPT_1031, SPT_0749, SPT_0499, SPT_2165, SPT_2152, SPT_2151, SPT_2090, SPT_2012, SPT_1931, SPT_1852, SPT_1434, SPT_1433; located in unknown space
   enzyme: transposase, encoded by SPT_1533, SPT_1532, SPT_1285, SPT_1176, SPT_2229, SPT_2085, SPT_1432; located in cytoplasm
   enzyme: transposase family protein, encoded by SPT_0925, SPT_0792, SPT_0748; located in cytoplasm
   enzyme: transposase family protein, encoded by SPT_2230; located in unknown space
- CTP + a 2,3,4-saturated L-phosphatidate + H+ => diphosphate + a CDP-2,3,4-saturated-diacylglycerol (EC 2.7.7.41; RXN0-5515)
   enzyme: phosphatidate cytidylyltransferase, encoded by cdsA (SPT_0309); located in cytoplasm
- a [protein]-L-histidine + ATP <=> a protein-N-phospho-L-histidine + ADP + H+ (EC 2.7.13.3; 2.7.13.3-RXN)
   enzyme: histidine kinase, encoded by SPT_1571, SPT_0118, SPT_0431, SPT_0562, SPT_2210, SPT_0686, SPT_1982; located in cytoplasm
   enzyme: VncS, histidine kinase, encoded by SPT_0630; located in cytoplasm
   enzyme: sensor protein CiaH, encoded by SPT_1400; located in cytoplasm
   enzyme: histidine kinase PnpS, encoded by SPT_2093; located in cytoplasm
   enzyme: sensor protein YycG, encoded by SPT_1002; located in cytoplasm
- (R)-pantothenate + ATP <=> H+ + D-4'-phosphopantothenate + ADP (EC 2.7.1.33; PANTOTHENATE-KIN-RXN)
   enzyme: pantothenate kinase, encoded by coaA (SPT_1364); located in cytoplasm
- a nucleoside triphosphate + a double-stranded RNA <=> diphosphate + a double-stranded RNA (EC 2.7.7.6; DNA-DIRECTED-RNA-POLYMERASE-RXN)
   enzyme: DNA-directed RNA polymerase subunit delta, encoded by rpoE (SPT_0532); located in cytoplasm
   enzyme: DNA-directed RNA polymerase subunit alpha, encoded by rpoA (SPT_0282); located in cytoplasm
   enzyme: DNA-directed RNA polymerase subunit beta, encoded by rpoB (SPT_1938), rpoC (SPT_1937); located in cytoplasm
   enzyme: DNA-directed RNA polymerase subunit omega, encoded by SPT_1675; located in cytoplasm
- L-rhamnulose + ATP <=> H+ + L-rhamnulose-1-phosphate + ADP (EC 2.7.1.5; RHAMNULOKIN-RXN)
   enzyme: rhamnulokinase, encoded by SPT_2180; located in unknown space
- a deoxyribonucleoside triphosphate + DNAn <=> diphosphate + DNAn (EC 2.7.7.7; DNA-DIRECTED-DNA-POLYMERASE-RXN)
   enzyme: DNA polymerase III DnaE, encoded by dnaE (SPT_1304); located in cytoplasm
   enzyme: DNA polymerase III subunit beta, encoded by dnaN (SPT_0002); located in cytoplasm
   enzyme: bifunctional ATP-dependent DNA helicase/DNA polymerase III subunit epsilon, encoded by SPT_1397; located in cytoplasm
   enzyme: DNA polymerase III subunit delta, encoded by holA (SPT_0778), SPT_1264; located in cytoplasm
   enzyme: DNA polymerase III subunit epsilon, encoded by SPT_1211; located in cytoplasm
   enzyme: DNA polymerase III PolC, encoded by polC (SPT_0319); located in cytoplasm
   enzyme: DNA polymerase IV, encoded by SPT_0497; located in cytoplasm
   enzyme: DNA polymerase III subunits gamma and tau, encoded by SPT_1336; located in cytoplasm
   enzyme: DNA polymerase I, encoded by SPT_0070; located in cytoplasm
- ATP + a 1,2-diacyl-sn-glycerol <=> H+ + a 1,2-diacyl-sn-glycerol 3-phosphate + ADP (EC 2.7.1.107; DIACYLGLYKIN-RXN)
   enzyme: diacylglycerol kinase, encoded by SPT_1235; located in cytoplasm
- 2-dehydro-3-deoxy-D-gluconate + ATP <=> H+ + 2-dehydro-3-deoxy-D-gluconate-6-phosphate + ADP (EC 2.7.1.45; DEOXYGLUCONOKIN-RXN)
   enzyme: 2-keto-3-deoxygluconate kinase, encoded by SPT_0367; located in cytoplasm
- ATP + a [protein]-L-tyrosine <=> ADP + a protein-L-tyrosine phosphate + H+ (EC 2.7.10.1; 2.7.10.1-RXN)
   enzyme: Stk1, encoded by SPT_1670; located in cytoplasm
- D-ribulose 5-phosphate + ATP <=> H+ + D-ribulose-1,5-bisphosphate + ADP (EC 2.7.1.19; PHOSPHORIBULOKINASE-RXN)
   enzyme: phosphoribulokinase, encoded by SPT_0254; located in cytoplasm
- H+ + an apo glycine-cleavage complex H protein + ATP + (R)-lipoate <=> AMP + diphosphate + a [glycine-cleavage complex H protein] N6-lipoyl-L-lysine (EC 2.7.7.63; RXN0-1141)
   enzyme: lipoate protein ligase A, encoded by SPT_1186; located in cytoplasm
- a protein-Nπ-phospho-L-histidine + lactose <=> a [protein]-L-histidine + lactose 6-phosphate (EC 2.7.1.69; LACTOSEPHOSPHO-RXN)
   enzyme: pts system, sucrose-specific iibc component, encoded by SPT_1660; located in cytoplasm
   enzyme: ascorbate-specific phosphotransferase enzyme iib component, encoded by SPT_2032; located in cytoplasm
   enzyme: pts system, iibc component, encoded by SPT_0772; located in cytoplasm
   enzyme: pts system maltose- and glucose-specific eiicb component, encoded by SPT_1622; located in cytoplasm
   enzyme: N-acetylgalactosamine-specific phosphotransferase enzyme iib component2, encoded by SPT_0372; located in cytoplasm
   enzyme: pts system beta-glucoside-specific eiibca component, encoded by SPT_0607; located in cytoplasm
   enzyme: lichenan-specific phosphotransferase enzyme iib component, encoded by SPT_2019; located in cytoplasm
   enzyme: pts system lactose-specific eiicb component, encoded by SPT_1039, SPT_0519; located in cytoplasm
   enzyme: pts system, trehalose-specific iibc component, encoded by treP (SPT_1802); located in cytoplasm
   enzyme: PTS system, fructose subfamily, IIABC component, encoded by fruA (SPT_1324); located in cytoplasm
- a protein-Nπ-phospho-L-histidine + D-fructose <=> a [protein]-L-histidine + fructose-1-phosphate (EC 2.7.1.69; FRUCTOSEPHOSPHO-RXN)
   enzyme: pts system, sucrose-specific iibc component, encoded by SPT_1660; located in cytoplasm
   enzyme: pts system, iibc component, encoded by SPT_0772; located in cytoplasm
   enzyme: ascorbate-specific phosphotransferase enzyme iib component, encoded by SPT_2032; located in cytoplasm
   enzyme: pts system maltose- and glucose-specific eiicb component, encoded by SPT_1622; located in cytoplasm
   enzyme: N-acetylgalactosamine-specific phosphotransferase enzyme iib component2, encoded by SPT_0372; located in cytoplasm
   enzyme: pts system beta-glucoside-specific eiibca component, encoded by SPT_0607; located in cytoplasm
   enzyme: lichenan-specific phosphotransferase enzyme iib component, encoded by SPT_2019; located in cytoplasm
   enzyme: pts system lactose-specific eiicb component, encoded by SPT_1039, SPT_0519; located in cytoplasm
   enzyme: pts system, trehalose-specific iibc component, encoded by treP (SPT_1802); located in cytoplasm
   enzyme: PTS system, fructose subfamily, IIABC component, encoded by fruA (SPT_1324); located in cytoplasm
- a protein-Nπ-phospho-L-histidine + a sugar <=> a [protein]-L-histidine + a sugar phosphate (EC 2.7.1.69; 2.7.1.69-RXN)
   enzyme: phosphotransferase system sugar-specific EII component, encoded by SPT_0101, SPT_0373, SPT_1028, SPT_2175, SPT_0669, SPT_0667, SPT_0370; located in cytoplasm
   enzyme: pts system, sucrose-specific iibc component, encoded by SPT_1660; located in cytoplasm
   enzyme: pts system, iibc component, encoded by SPT_0772; located in cytoplasm
   enzyme: ascorbate-specific phosphotransferase enzyme iib component, encoded by SPT_2032; located in cytoplasm
   enzyme: pts system maltose- and glucose-specific eiicb component, encoded by SPT_1622; located in cytoplasm
   enzyme: N-acetylgalactosamine-specific phosphotransferase enzyme iib component2, encoded by SPT_0372; located in cytoplasm
   enzyme: pts system beta-glucoside-specific eiibca component, encoded by SPT_0607; located in cytoplasm
   enzyme: lichenan-specific phosphotransferase enzyme iib component, encoded by SPT_2019; located in cytoplasm
   enzyme: pts system lactose-specific eiicb component, encoded by SPT_1039, SPT_0519; located in cytoplasm
   enzyme: pts system, trehalose-specific iibc component, encoded by treP (SPT_1802); located in cytoplasm
   enzyme: PTS system, fructose subfamily, IIABC component, encoded by fruA (SPT_1324); located in cytoplasm
- phosphoenolpyruvate + a [protein]-L-histidine <=> pyruvate + a protein-Nπ-phospho-L-histidine (EC 2.7.3.9; 2.7.3.9-RXN)
   enzyme: phosphoenolpyruvate-protein phosphotransferase, encoded by ptsP (SPT_1047); located in cytoplasm
- a protein + ATP <=> a phosphoprotein + ADP (EC 2.7.11.1; PROTEIN-KINASE-RXN)
   enzyme: HPr kinase/phosphorylase, encoded by hprK (SPT_0861); located in cytoplasm
- ATP + a pyruvate dehydrogenase <=> ADP + a phosphorylated pyruvate dehydrogenase (EC 2.7.11.2; 2.7.11.2-RXN)
   enzyme: Stk1, encoded by SPT_1670; located in cytoplasm
